# Biosynthesis of unsaturated fatty acids - Elizabethkingia ursingii
KEGG pathway ego01040
Organism: Elizabethkingia ursingii (Prokaryotes > Bacteria > Bacteroidota > Elizabethkingia)
Projected from a reference pathway through KEGG orthologs, so not all of it need apply to this organism.
Class: Metabolism > Lipid metabolism

## Reactions
- Octadecanoyl-[acyl-carrier protein] => Oleoyl-[acyl-carrier protein]. Octadecanoyl-[acyl-carrier protein] + 2 Reduced ferredoxin + Oxygen + 2 H+ <=> Oleoyl-[acyl-carrier protein] + 2 Oxidized ferredoxin + 2 H2O (R03370, EC 1.14.19.2). Catalysed by acyl-[acyl-carrier protein] desaturase: BBD34_02210.
